Lipoprotein biosynthesis (diacylglyceryl transfer) in Albimonas pacifica

Class: Protein modification. Proteins placed by automatic annotation (unreviewed entries).

Member: phosphatidylglycerol--prolipoprotein diacylglyceryl transferase (EC 2.5.1.145). Genes: lgt (SAMN05216258_10691, A0A1I3HNS8)
  L-cysteinyl-[prolipoprotein] + a 1,2-diacyl-sn-glycero-3-phospho-(1'-sn-glycerol) = an S-1,2-diacyl-sn-glyceryl-L-cysteinyl-[prolipoprotein] + sn-glycerol 1-phosphate + H(+) [RHEA:56712]
